Organism: Daucus carota
Source: MapMan bin assignment (PLAZA 5.0)

Genes assigned to this bin (5):
DCAR_014959, DCAR_011077, DCAR_014955, DCAR_028721, DCAR_011871

MapMan bin: Vesicle trafficking > post-Golgi trafficking > coat protein recruiting > ARF-GTPase guanyl-nucleotide exchange > ARF-GEF factor (GBF)
Identifier: 22.3.2.2.1
Parent bin: Vesicle trafficking > post-Golgi trafficking > coat protein recruiting > ARF-GTPase guanyl-nucleotide exchange
